Tricarboxylic acid cycle in Anaerobacillus alkaliphilus

Class: Carbohydrate metabolism. Proteins placed by automatic annotation (unreviewed entries).

Sub-pathway: (S)-malate from fumarate
Step 1 of 1: fumarate hydratase (EC 4.2.1.2). Genes: fumC (DS745_01335, A0A4Q0VX69)
  (S)-malate = fumarate + H2O [RHEA:12460]

Sub-pathway: oxaloacetate from (S)-malate (quinone route)
Step 1 of 1: malate dehydrogenase (quinone) (EC 1.1.5.4). Genes: mqo (DS745_11865, A0A4Q0VT72)
  (S)-malate + a quinone = a quinol + oxaloacetate [RHEA:46012]

Sub-pathway: isocitrate from oxaloacetate
Step 1 of 2: citrate synthase (unknown stereospecificity) (EC 2.3.3.16); citrate (Si)-synthase (EC 2.3.3.1). Genes: DS745_19580 (A0A4Q0VR99)
  oxaloacetate + acetyl-CoA + H2O = citrate + CoA + H(+) [RHEA:16845]
Step 2 of 2: aconitate hydratase (EC 4.2.1.3). Genes: acnA (DS745_16080, A0A4Q0VND9)
  citrate = D-threo-isocitrate [RHEA:10336]

Sub-pathway: succinate from succinyl-CoA (ligase route)
Step 1 of 1: succinate--CoA ligase (ADP-forming) (EC 6.2.1.5); succinate--CoA ligase (GDP-forming) (EC 6.2.1.4). Genes: sucC (DS745_16880, A0A4Q0VNN1), sucD (DS745_16875, A0A4Q0VPL4)
  succinate + ATP + CoA = succinyl-CoA + ADP + phosphate [RHEA:17661]
  GTP + succinate + CoA = succinyl-CoA + GDP + phosphate [RHEA:22120]
